Target: PTPN22
Organism: Homo sapiens
Evidence: text mining, prediction, high-throughput screens or automatic expansion of pathway diagrams; not curated as such by hand
Identifier: Q9Y2R2
Protein name: Tyrosine-protein phosphatase non-receptor type 22

Text-mined or predicted regulation:
1. PAG1 (Phosphoprotein associated with glycosphingolipid-enriched microdomains 1) acts on PTPN22 [Sparser; PMID 24364806]
2. IRF5 (Interferon regulatory factor 5) induces transcription of PTPN22 [GEREDB; PMID 17158136]
3. Transcription factors without a cited paper, each regulates transcription of PTPN22: CTCF, ETS1, FOS, GATA2, TAL1 [PAZAR, DoRothEA confidence D]; EP300, NANOG [ENCODE-distal]; SPI1 [ARACNe-GTEx, PAZAR, DoRothEA confidence D]
4. Phosphorylation at Tyr536 by LCK [REACH, Sparser; PMID 33717184]; PAG1 [Sparser; PMID 24364806]
5. Phosphorylation at Ser751 by PTPN22 [Sparser; PMID 32184287]